Galactose metabolism in Mycobacterium shigaense

Class: Carbohydrate metabolism. Proteins placed by automatic annotation (unreviewed entries).

Member: galactokinase (EC 2.7.1.6). Genes: galK (MSG_00813, A0A1Z4EDD4)
  alpha-D-galactose + ATP = alpha-D-galactose 1-phosphate + ADP + H(+) [RHEA:13553]
Member: UDP-glucose--hexose-1-phosphate uridylyltransferase (EC 2.7.7.12). Genes: galT (MSG_00812, A0A1Z4EDE7)
  alpha-D-galactose 1-phosphate + UDP-alpha-D-glucose = alpha-D-glucose 1-phosphate + UDP-alpha-D-galactose [RHEA:13989]
